gamma-Hexachlorocyclohexane degradation in Solanum lycopersicum
Subsystem of Tomato (AsaLap/PlantGEMs), a genome-scale metabolic model of Solanum lycopersicum. It holds 3 reactions and 34 genes.

1. cytochrome P450, putative (R05265_c), EC 1.14.-.-
   4-Nitrocatechol + Oxygen_c + 3 H+_c → Benzene-1,2,4-triol + Nitrite_c + H2O_c  (cytosol)
   Genes: Solyc01g096280.2.1 or Solyc10g009310.4.1 or Solyc05g047680.4.1 or Solyc03g114940.3.1 or Solyc01g094750.4.1 or Solyc08g081220.1.1 or Solyc06g076800.3.1 or Solyc02g080330.4.1 or Solyc03g114940.3.1 or Solyc10g009310.4.1 or Solyc03g121510.4.1 or Solyc02g089160.3.1 or Solyc02g065750.3.1 or Solyc06g071820.3.1 or Solyc03g111710.3.1 or Solyc06g071830.2.1 or Solyc09g098620.2.1 or Solyc10g078280.3.1 or Solyc10g009030.4.1 or Solyc03g112010.4.1 or Solyc03g111950.3.1 or Solyc12g088970.1.1 or Solyc02g084570.4.1 or Solyc02g084740.4.1 or Solyc02g092860.3.1 or Solyc02g092860.3.1 or Solyc02g064850.2.1 or Solyc02g092860.3.1 or Solyc02g064850.2.1 or Solyc02g092860.3.1 or Solyc12g088460.3.1 or Solyc02g064850.2.1 or Solyc02g092860.3.1 or Solyc02g064850.2.1 or Solyc02g092860.3.1 or Solyc02g064850.2.1 or Solyc02g092860.3.1 or Solyc02g092860.3.1 or Solyc02g084570.4.1 or Solyc05g055400.4.1 or Solyc11g007540.2.1 or Solyc05g055400.4.1 or Solyc11g007540.2.1 or Solyc06g051750.3.1 or Solyc12g056810.2.1 or Solyc10g009310.4.1 or Solyc03g114940.3.1 or Solyc02g014730.3.1 or Solyc02g089160.3.1 or Solyc02g065750.3.1 or Solyc12g008980.3.1 or Solyc02g092860.3.1 or Solyc06g076800.3.1 or Solyc01g094750.4.1 or Solyc08g081220.1.1

2. ketose-bisphosphate aldolase class-II family protein (R06853_c), EC 1.1.-.-
   Benzene-1,2,4-triol → 2-Hydroxy-1,4-benzoquinone  (cytosol)
   Genes: Solyc03g118640.3.1 or Solyc04g024590.3.1 or Solyc04g014670.3.1

3. ketose-bisphosphate aldolase class-II family protein (R06854_c), EC 1.1.-.-
   2-Hydroxy-1,4-benzoquinone → p-Benzoquinone + H2O_c  (cytosol)
   Genes: Solyc03g118640.3.1 or Solyc04g024590.3.1 or Solyc04g014670.3.1

Genes: Solyc01g096280.2.1, Solyc10g009310.4.1, Solyc05g047680.4.1, Solyc03g114940.3.1, Solyc01g094750.4.1, Solyc08g081220.1.1, Solyc06g076800.3.1, Solyc02g080330.4.1, Solyc03g121510.4.1, Solyc02g089160.3.1, Solyc02g065750.3.1, Solyc06g071820.3.1, Solyc03g111710.3.1, Solyc06g071830.2.1, Solyc09g098620.2.1, Solyc10g078280.3.1, Solyc10g009030.4.1, Solyc03g112010.4.1, Solyc03g111950.3.1, Solyc12g088970.1.1, Solyc02g084570.4.1, Solyc02g084740.4.1, Solyc02g092860.3.1, Solyc02g064850.2.1, Solyc12g088460.3.1, Solyc05g055400.4.1, Solyc11g007540.2.1, Solyc06g051750.3.1, Solyc12g056810.2.1, Solyc02g014730.3.1, Solyc12g008980.3.1, Solyc03g118640.3.1, Solyc04g024590.3.1, Solyc04g014670.3.1